Organism: Delftia acidovorans SPH-1, genome GCF_000018665.1 (Betaproteobacteria); 33 of 33 orthologous groups of one pathway present.

- RplA, Ribosomal protein L1 (COG0081): DACI_RS02570 (WP_012202439.1, 231 aa)
- RplB, Ribosomal protein L2 (COG0090): DACI_RS01970 (WP_012202332.1, 274 aa)
- RplC, Ribosomal protein L3 (COG0087): DACI_RS01955 (WP_012202329.1, 224 aa)
- RplD, Ribosomal protein L4 (COG0088): DACI_RS01960 (WP_012202330.1, 206 aa)
- RplE, Ribosomal protein L5 (COG0094): DACI_RS05250 (WP_012202966.1, 179 aa)
- RplF, Ribosomal protein L6P/L9E (COG0097): DACI_RS05265 (WP_012202969.1, 177 aa)
- RplI, Ribosomal protein L9 (COG0359): DACI_RS26410 (WP_012207025.1, 150 aa)
- RplJ, Ribosomal protein L10 (COG0244): DACI_RS02575 (WP_012202440.1, 175 aa)
- RplK, Ribosomal protein L11 (COG0080): DACI_RS02565 (WP_012202438.1, 143 aa)
- RplL, Ribosomal protein L7/L12 (COG0222): DACI_RS02580 (WP_012202441.1, 125 aa)
- RplM, Ribosomal protein L13 (COG0102): DACI_RS29895 (WP_012207711.1, 142 aa)
- RplN, Ribosomal protein L14 (COG0093): DACI_RS05240 (WP_012202964.1, 122 aa)
- RplO, Ribosomal protein L15 (COG0200): DACI_RS05285 (WP_012202973.1, 143 aa)
- RplP, Ribosomal protein L16/L10AE (COG0197): DACI_RS01990 (WP_012202336.1, 138 aa)
- RplQ, Ribosomal protein L17 (COG0203): DACI_RS05315 (WP_012202979.1, 130 aa)
- RplR, Ribosomal protein L18 (COG0256): DACI_RS05270 (WP_012202970.1, 121 aa)
- RplS, Ribosomal protein L19 (COG0335): DACI_RS27020 (WP_013800930.1, 126 aa)
- RplT, Ribosomal protein L20 (COG0292): DACI_RS23215 (WP_012206412.1, 119 aa)
- RplU, Ribosomal protein L21 (COG0261): DACI_RS27755 (WP_012207284.1, 103 aa)
- RplV, Ribosomal protein L22 (COG0091): DACI_RS01980 (WP_012202334.1, 110 aa)
- RplW, Ribosomal protein L23 (COG0089): DACI_RS01965 (WP_012202331.1, 104 aa)
- RplX, Ribosomal protein L24 (COG0198): DACI_RS05245 (WP_012202965.1, 106 aa)
- RplY, Ribosomal protein L25 (general stress protein Ctc) (COG1825): DACI_RS27495 (WP_012207232.1, 209 aa)
- RpmA, Ribosomal protein L27 (COG0211): DACI_RS27750 (WP_012207283.1, 85 aa)
- RpmB, Ribosomal protein L28 (COG0227): DACI_RS27135 (WP_012207163.1, 77 aa)
- RpmC, Ribosomal protein L29 (COG0255): DACI_RS01995 (WP_012202337.1, 65 aa)
- RpmD, Ribosomal protein L30/L7E (COG1841): DACI_RS05280 (WP_012202972.1, 60 aa)
- RpmE, Ribosomal protein L31 (COG0254): DACI_RS24800 (WP_012206708.1, 81 aa)
- RpmF, Ribosomal protein L32 (COG0333): DACI_RS26655 (WP_012207072.1, 60 aa)
- RpmG, Ribosomal protein L33 (COG0267): DACI_RS27140 (WP_012207164.1, 56 aa)
- RpmH, Ribosomal protein L34 (COG0230): DACI_RS30650 (WP_012207856.1, 44 aa)
- RpmI, Ribosomal protein L35 (COG0291): DACI_RS23220 (WP_012206413.1, 67 aa)
- RpmJ, Ribosomal protein L36 (COG0257): DACI_RS18375 (WP_012205479.1, 49 aa), DACI_RS30960 (WP_003050535.1, 37 aa)

Pathway or system: Ribosome 50S subunit.
